A KEGG organism pathway
Organism: Allostella humosa (Prokaryotes > Bacteria > Alphaproteobacteria > Allostella)
Genes are placed on KEGG's reference pathway by orthology. The organism may not use every step.

Reactions
Naphthalene => cis-1,2-Dihydronaphthalene-1,2-diol. Naphthalene + Oxygen + NADH + H+ <=> cis-1,2-Dihydronaphthalene-1,2-diol + NAD+ (R02968, EC 1.14.12.12). Catalysed by naphthalene 1,2-dioxygenase ferredoxin component: STHU_47060.
Salicylate => 2,5-Dihydroxybenzoate. Salicylate + NADH + Oxygen + H+ <=> 2,5-Dihydroxybenzoate + NAD+ + H2O (R07709, EC 1.14.13.172). Catalysed by naphthalene 1,2-dioxygenase ferredoxin component: STHU_47060.
Salicylate => 2,5-Dihydroxybenzoate. Salicylate + NADPH + Oxygen + H+ <=> 2,5-Dihydroxybenzoate + NADP+ + H2O (R07710, EC 1.14.13.172). Catalysed by naphthalene 1,2-dioxygenase ferredoxin component: STHU_47060.
1-Methylnaphthalene => cis-1,2-Dihydroxy-1,2-dihydro-8-methylnaphthalene. 1-Methylnaphthalene + Oxygen + NADH + H+ <=> cis-1,2-Dihydroxy-1,2-dihydro-8-methylnaphthalene + NAD+ (R06909, EC 1.14.12.12). Catalysed by naphthalene 1,2-dioxygenase ferredoxin component: STHU_47060.
1-Hydroxymethylnaphthalene => 1-Naphthaldehyde. 1-Hydroxymethylnaphthalene + NAD+ <=> 1-Naphthaldehyde + NADH + H+ (R06917, EC 1.1.1.1). Catalysed by S-(hydroxymethyl)glutathione dehydrogenase / alcohol dehydrogenase: STHU_22450, STHU_29960, adhC3 (STHU_47120); alcohol dehydrogenase, propanol-preferring: STHU_33500.
(2-Naphthyl)methanol => 2-Naphthaldehyde. (2-Naphthyl)methanol + NAD+ <=> 2-Naphthaldehyde + NADH + H+ (R06927, EC 1.1.1.1). Catalysed by S-(hydroxymethyl)glutathione dehydrogenase / alcohol dehydrogenase: STHU_22450, STHU_29960, adhC3; alcohol dehydrogenase, propanol-preferring: STHU_33500.
(2-Naphthyl)methanol => cis-1,2-Dihydroxy-1,2-dihydro-7-hydroxymethylnaphthalene. (2-Naphthyl)methanol + Oxygen + NADH + H+ <=> cis-1,2-Dihydroxy-1,2-dihydro-7-hydroxymethylnaphthalene + NAD+ (R06930, EC 1.14.12.12). Catalysed by naphthalene 1,2-dioxygenase ferredoxin component: STHU_47060.
2-Methylnaphthalene => cis-1,2-Dihydroxy-1,2-dihydro-7-methylnaphthalene. 2-Methylnaphthalene + Oxygen + NADH + H+ <=> cis-1,2-Dihydroxy-1,2-dihydro-7-methylnaphthalene + NAD+ (R06937, EC 1.14.12.12). Catalysed by naphthalene 1,2-dioxygenase ferredoxin component: STHU_47060.

This pathway is Naphthalene degradation - Allostella humosa.
KEGG pathway shum00626
Class: Metabolism > Xenobiotics biodegradation and metabolism
